A KEGG organism pathway
Organism: Mixta hanseatica (Prokaryotes > Bacteria > Enterobacteria > Mixta)
Derived from the reference map by orthology, which does not show that the pathway is active here.

[Reaction sequence 1]
1) 3-Phospho-D-glycerate => 3-Phosphonooxypyruvate. 3-Phospho-D-glycerate + NAD+ <=> 3-Phosphonooxypyruvate + NADH + H+ (R01513, EC 1.1.1.95). Catalysed by D-3-phosphoglycerate dehydrogenase / 2-oxoglutarate reductase: K6958_04160, serA (K6958_16870).
2) 3-Phosphonooxypyruvate => O-Phospho-L-serine. O-Phospho-L-serine + 2-Oxoglutarate <=> 3-Phosphonooxypyruvate + L-Glutamate (R04173, EC 2.6.1.52). Catalysed by phosphoserine aminotransferase: serC (K6958_07810).
3) O-Phospho-L-serine => L-Serine. O-Phospho-L-serine + H2O <=> L-Serine + Orthophosphate (R00582, EC 3.1.3.3). Catalysed by phosphoserine phosphatase: serB (K6958_03565).

[Reaction sequence 2 (genes listed for only part of it)]
1) Formaldehyde => Glycerone. Reaction R01440. No gene is listed for this step.
2) Glycerone => Glycerone phosphate. Reaction R01011. No gene is listed for this step.
3) Glycerone phosphate <=> D-Fructose 1,6-bisphosphate. D-Fructose 1,6-bisphosphate <=> Glycerone phosphate + D-Glyceraldehyde 3-phosphate (R01068, EC 4.1.2.13). Catalysed by fructose-bisphosphate aldolase, class II: fbaA (K6958_16900).
4) D-Fructose 1,6-bisphosphate => D-Fructose 6-phosphate. D-Fructose 1,6-bisphosphate + H2O <=> D-Fructose 6-phosphate + Orthophosphate (R00762, EC 3.1.3.11). Catalysed by fructose-1,6-bisphosphatase II: glpX (K6958_19550); fructose-1,6-bisphosphatase I: fbp (K6958_17810).

[Further reactions]
- Glycine => L-Serine. 5,10-Methylenetetrahydrofolate + Glycine + H2O <=> Tetrahydrofolate + L-Serine (R00945, EC 2.1.2.1). Catalysed by glycine hydroxymethyltransferase: K6958_15225.
- 2-Phospho-D-glycerate <=> Phosphoenolpyruvate. 2-Phospho-D-glycerate <=> Phosphoenolpyruvate + H2O (R00658, EC 4.2.1.11). Catalysed by enolase 1/2/3: eno (K6958_16365).
- Phosphoenolpyruvate => Oxaloacetate. Orthophosphate + Oxaloacetate <=> H2O + Phosphoenolpyruvate + CO2 (R00345, EC 4.1.1.31). Catalysed by phosphoenolpyruvate carboxylase: ppc (K6958_19435).
- Oxaloacetate => (S)-Malate. (S)-Malate + NAD+ <=> Oxaloacetate + NADH + H+ (R00342, EC 1.1.1.37). Catalysed by malate dehydrogenase: mdh (K6958_02395).
- Acetate <=> Acetyl phosphate. ATP + Acetate <=> ADP + Acetyl phosphate (R00315, EC 2.7.2.1). Catalysed by acetate kinase: ackA (K6958_14020).
- Acetyl phosphate <=> Acetyl-CoA. Acetyl-CoA + Orthophosphate <=> CoA + Acetyl phosphate (R00230, EC 2.3.1.8). Catalysed by phosphate acetyltransferase: pta (K6958_14025).
- Acetate <=> Acetyl-CoA. ATP + Acetate + CoA <=> AMP + Diphosphate + Acetyl-CoA (R00235, EC 6.2.1.1). Catalysed by acetyl-CoA synthetase: acs (K6958_18340).
- (2R)-3-Sulfolactate => 3-Sulfopyruvate. (2R)-3-Sulfolactate + NAD+ <=> 3-Sulfopyruvate + NADH + H+ (R07136, EC 1.1.1.37). Catalysed by malate dehydrogenase: mdh.
- D-Fructose 6-phosphate => D-Fructose 1,6-bisphosphate. ATP + D-Fructose 6-phosphate <=> ADP + D-Fructose 1,6-bisphosphate (R00756, EC 2.7.1.11). Catalysed by 6-phosphofructokinase 1: pfkA (K6958_19590).
- L-Serine => 5,10-Methylenetetrahydromethanopterin. L-Serine + 5,6,7,8-Tetrahydromethanopterin <=> 5,10-Methylenetetrahydromethanopterin + Glycine + H2O (R09099, EC 2.1.2.1). Catalysed by glycine hydroxymethyltransferase: K6958_15225.
- 2-Phospho-D-glycerate <=> 3-Phospho-D-glycerate (R01518, EC 5.4.2.11). Catalysed by 2,3-bisphosphoglycerate-dependent phosphoglycerate mutase: gpmA (K6958_07000); 2,3-bisphosphoglycerate-dependent phosphoglycerate mutase: gpmB (K6958_03620).
- Formate => CO2. Formate + NAD+ <=> H+ + CO2 + NADH (R00519, EC 1.17.1.9). Catalysed by formate dehydrogenase major subunit: fdhF (K6958_09790); formate dehydrogenase iron-sulfur subunit: fdxH (K6958_00550); formate dehydrogenase subunit gamma: fdoI (K6958_00545).
- CO2 => Formate. CO2 + Hydrogen <=> Formate (R12754, EC 1.17.98.5). Catalysed by formate dehydrogenase (hydrogenase) / hydrogen-dependent carbon dioxide reductase: fdhF (K6958_05390).
- Pyruvate => Phosphoenolpyruvate. ATP + Pyruvate + H2O <=> AMP + Phosphoenolpyruvate + Orthophosphate (R00199, EC 2.7.9.2). Catalysed by pyruvate, water dikinase: ppsA (K6958_09895).
- Formaldehyde => Formate. Formaldehyde + NAD+ + H2O <=> Formate + NADH + H+ (R00604, EC 1.2.1.46). Catalysed by glutathione-independent formaldehyde dehydrogenase: K6958_20525.
- S-(Hydroxymethyl)glutathione => S-Formylglutathione. S-(Hydroxymethyl)glutathione + NAD+ <=> S-Formylglutathione + NADH + H+ (R06983, EC 1.1.1.284). Catalysed by S-(hydroxymethyl)glutathione dehydrogenase / alcohol dehydrogenase: K6958_13475, K6958_20545.
- S-Formylglutathione => Formate. S-Formylglutathione + H2O <=> Formate + Glutathione (R00527, EC 3.1.2.12). Catalysed by S-formylglutathione hydrolase: fghA (K6958_13480).

[Compounds on the reference map, across all species]
CO2; Pyruvate; Acetyl-CoA; Acetate; Oxaloacetate; Glycine; Glyoxylate; Formate; L-Serine; Formaldehyde; Phosphoenolpyruvate; L-Tyrosine; D-Fructose 6-phosphate; Tetrahydrofolate; Glycerone phosphate; D-Glyceraldehyde 3-phosphate; Methanol; 5,10-Methylenetetrahydrofolate; (S)-Malate; Hydroxypyruvate; Glycerone; 3-Phospho-D-glycerate; D-Ribulose 5-phosphate; Methylamine; Acetyl phosphate; D-Xylulose 5-phosphate; CO; D-Glycerate; 2-Oxoadipate; D-Fructose 1,6-bisphosphate; Tyramine; Dimethylamine; Trimethylamine; Sulfoacetaldehyde; 2-Phospho-D-glycerate; Methanofuran; Coenzyme F420; Formylmethanofuran; O-Phospho-L-serine; S-Formylglutathione; N-Methyl-L-glutamate; Reduced coenzyme F420; Trimethylamine N-oxide; 5,6,7,8-Tetrahydromethanopterin; 5-Formyl-5,6,7,8-tetrahydromethanopterin; Methane; 3-Phosphonooxypyruvate; Coenzyme M; 2-(Methylthio)ethanesulfonate; 5,10-Methenyltetrahydromethanopterin; L-Malyl-CoA; 5,10-Methylenetetrahydromethanopterin; 5-Methyl-5,6,7,8-tetrahydromethanopterin; Coenzyme B; 5-Amino-6-(1-D-ribitylamino)uracil; Coenzyme M 7-mercaptoheptanoylthreonine-phosphate heterodisulfide; 3-Sulfopyruvate; D-arabino-Hex-3-ulose 6-phosphate; (2R)-O-Phospho-3-sulfolactate; (2R)-3-Sulfolactate; S-(Hydroxymethyl)glutathione; (R)-(Homo)2-citrate; 2-Oxopimelate; 2-Oxosuberate; 7-Oxoheptanoic acid; 7-Mercaptoheptanoic acid; 7-Mercaptoheptanoylthreonine; (-)-threo-Iso(homo)2-citrate; (R)-(Homo)3-citrate; (-)-threo-Iso(homo)3-citrate; 5-Methyl-H4SPT; Tetrahydrosarcinapterin; Coenzyme F420-3; Coenzyme F420-1; Coenzyme F420-0; 7,8-Didemethyl-8-hydroxy-5-deazariboflavin; (2S)-Lactyl-2-diphospho-5'-guanosine; (2S)-2-Phospholactate; cis-(Homo)2-aconitate; cis-(Homo)3-aconitate; gamma-Glutamyltyramine; (5-Formylfuran-3-yl)methyl phosphate; [5-(Aminomethyl)furan-3-yl]methyl phosphate; [5-(Aminomethyl)furan-3-yl]methyl diphosphate; (4-{4-[2-(gamma-L-Glutamylamino)ethyl]phenoxymethyl}furan-2-yl)methanamine; 5-Amino-5-(4-hydroxybenzyl)-6-(D-ribitylimino)-5,6-dihydrouracil; Dehydro coenzyme F420-0; Enolpyruvoyl-2-diphospho-5'-guanosine

The pathway described above: Methane metabolism - Mixta hanseatica
KEGG pathway mhan00680
Class: Metabolism > Energy metabolism

Methane is metabolized principally by methanotrophs and methanogens in the global carbon cycle. Methanotrophs consume methane as the only source of carbon, while methanogens produce methane as a metabolic byproduct. Methylotrophs, which are microorganisms that can obtain energy for growth by oxidizing one-carbon compounds, such as methanol and methane, are situated between methanotrophs and methanogens. Methanogens can obtain energy for growth by converting a limited number of substrates to methane under anaerobic conditions. Three types of methanogenic pathways are known: CO2 to methane, methanol to methane, and acetate to methane. Methanogens use 2-mercaptoethanesulfonate (CoM; coenzyme M) as the terminal methyl carrier in methanogenesis and have four enzymes for CoM biosynthesis. Coenzyme B-Coenzyme M heterodisulfide reductase (Hdr), requiring for the final reaction steps of methanogenic pathway, is divided into two types: cytoplasmic HdrABC in most methanogens and membrane-bound HdrED in Methanosarcina species. In methanotrophs and methyltrophs methane is oxidized to form formaldehyde, which is at the diverging point for further oxidation to CO2 for energy source and assimilation for biosynthesis. There are three pathways that convert formaldehyde to C2 or C3 compounds: serine pathway, ribulose monophosphate pathway, and xylulose monophosphate pathway. The first two pathways are found in prokaryotes and the third is found in yeast. As a special case of methylotrophs, various amines can be used as carbon sources in trimethylamine metabolism.

[Modules complete in this genome]
- Serine biosynthesis, glycerate-3P => serine (M00020)

[Related pathways]
- Glycolysis / Gluconeogenesis; Pentose phosphate pathway; Glycine, serine and threonine metabolism; Lysine biosynthesis; Glyoxylate and dicarboxylate metabolism; Other carbon fixation pathways; Riboflavin metabolism; Folate biosynthesis; Nitrogen metabolism; Sulfur metabolism
